Organism: Homo sapiens

Predicted complexes listed under this subunit:
SLC17A2, LRRC8D, [this subunit], ATP8A1 [hu.MAP3]
SLC17A2, SLC41A3, NMUR2, [this subunit], ATP8A1 [hu.MAP2]

Subunit: ANO10